Phytohormone action > abscisic acid > biosynthesis > abscisic aldehyde oxidase
Hordeum vulgare, MapMan bin assignment (PLAZA 5.0)

Identifier: 11.1.1.7
Parent bin: Phytohormone action > abscisic acid > biosynthesis

Genes assigned to this bin (7):
Horvu_MOREX_2H01G353000 Horvu_MOREX_5H01G609600 Horvu_MOREX_5H01G609700 Horvu_MOREX_5H01G610100 Horvu_MOREX_7H01G683900 Horvu_MOREX_Un01G014900 Horvu_MOREX_Un01G050200
